oxidized GTP and dGTP detoxification

Organism: Rosa chinensis
Source: RchinensisCyc enzyme list, placed on PMN pathways by enzyme name (computationally predicted pathway/genome database)

Identifier: PWY-6502
Synonyms: oxidized GTP and dGTP detoxification I; oxidized guanosine triphosphate and deoxyguanosine triphosphate detoxification I; 8-oxo-7,8-dihydro-guanosine-triphosphate and 8-oxo-7,8-dihydro-deoxyguanosine-triphosphate I
Pathway class: Metabolic Clusters; 8-oxo-GTP and 8-oxo-dGTP Detoxification
Evidence in the reference record: experimental

Summary (from the reference record of this pathway):
General background Maintenance of genomic and transcriptomic integrity is a vital goal of all organisms. Cells are often subjected to reactive oxygen species (ROS), such as hydroxyl radical, that can arise from due to oxidative stress, ionizing radiation, and certain aspects of normal cellular metabolism. These ROS can modify nucletide bases and cause problems during DNA replication and RNA transcription. This damage can occur on free nucleotides or in the context of DNA or RNA macromolecules. Organisms have evolved several strategies for trying to combat the damage that can be caused by oxidative stress, including this pathway that is involved in eliminating a source of potentially mutagenic nucleotides before they can be used for DNA replication or mRNA transcription. Oxidation of the free GTP and dGTP can occur spontaneously in cells when a hydroxyl radical attacks the C8 position of the purine base guanine [PMID 16863995]. If the 8-oxo-7,8-dihydro-2'-dGTP is incorporated into DNA, it can mispair with a C or an A and lead to G:C ->T:A or A:T -> C:G transversions respectively, although the A:T to C:G transversion seems to be more common in vivo ([PMID 1309939]). Similarly, an 8-oxo-7,8-dihydro-2'-GTP can be incorrectly incorporated opposite an adenosine residue during RNA transcription [PMID 17804481]. To prevent these errors, a Nudix hydrolase acts to remove a pyrophophate group from the oxidized nucelotides, thus, rendering them incompetent for incorporation into DNA or RNA. It is important to note that there is evidence from humans that 8-oxo-7,8-dihydro-2'-dGMP cannot be re-phosphorylated by the guanylate kinase enzyme [PMID 7819228]. Oxidized (d)GTP appears to be a potentially major source of genetic lesions. Both mutant E.coli and eukaryotes show marked increases in DNA and RNA errors when this pathway is blocked. And the errors caused by the failure of this pathway may be linked to cancer and other DNA-damage related diseases [PMID 1309939, 17804481]. About this pathway The ROS-induced steps shown in this pathway occur spontaneously. The subsequent de-toxification of the damaged free nucleotides is carried out by the members of the Nudix family of hydrolases. MutT from E.coli was the first characterized protein shown to have this protective pyrophosphatase activity [PMID 9311918]. Homologs of this protein have been functionally characterized in species as distantly related as humans [PMID 1332067], the yeast S. cerevisiae [PMID 15475388], and Arabidopsis plants [PMID 15878881, 17804481] suggesting that this is a widely conserved pathway for preventing genomic and transcriptomic errors in the presence of ROS. In humans, 8-oxo-dGMP is further degraded to 8-oxo-deoxyguanosine which can exit through the cell membrane, and end up in the urine where it is used as a diagnostic measurement of oxidative stress [PMID 7819228]. It is unclear what downstream steps are used to remove or recycle 8-oxo-GMP or 8-oxo-dGMP in other organisms.

Reaction steps:
1. GTP + 2 hydroxyl radical => 8-oxo-GTP + H2O (RXN-11409; spontaneous)
2. 8-oxo-GTP + H2O => H+ + 8-oxo-GMP + diphosphate (EC 3.6.1.55; RXN-11397)
   no enzyme is linked to this step in the database
3. dGTP + 2 hydroxyl radical => 8-oxo-dGTP + H2O (RXN-11410; spontaneous)
4. 8-oxo-dGTP + H2O => H+ + 8-oxo-dGMP + diphosphate (EC 3.6.1.55; RXN-11396)
   enzyme: 8-oxo-dGTP diphosphatase, encoded by RcHm_v2.0_Chr2g0117011

Genes (1): RcHm_v2.0_Chr2g0117011
